DTDP-L-rhamnose biosynthesis in Saccharopolyspora terrae

Class: Carbohydrate biosynthesis. Proteins placed by automatic annotation (unreviewed entries).

Other members. Genes: rfbD (E1181_03910, A0A4R4VV78)
